Organism: Nannizzia gypsea CBS 118893. Proteins placed by automatic annotation (unreviewed entries).

Member: 2-methoxy-6-polyprenyl-1,4-benzoquinol methylase (EC 2.1.1.201). Genes: COQ5 (MGYG_01412, E5R0N8)
  a 2-methoxy-6-(all-trans-polyprenyl)benzene-1,4-diol + S-adenosyl-L-methionine = a 5-methoxy-2-methyl-3-(all-trans-polyprenyl)benzene-1,4-diol + S-adenosyl-L-homocysteine + H(+) [RHEA:28286]
Member: 4-hydroxybenzoate polyprenyltransferase (EC 2.5.1.39). Genes: MGYG_01902 (E5QYM5)
  an all-trans-polyprenyl diphosphate + 4-hydroxybenzoate = a 4-hydroxy-3-(all-trans-polyprenyl)benzoate + diphosphate [RHEA:44504]
Member: 3-demethoxyubiquinol 3-hydroxylase (EC 1.14.99.60). Genes: COQ7 (MGYG_05686, E4UXA1)
  a 5-methoxy-2-methyl-3-(all-trans-polyprenyl)benzene-1,4-diol + AH2 + O2 = a 3-demethylubiquinol + A + H2O [RHEA:50908]
Member: 4-hydroxy-3-methoxy-5-polyprenylbenzoate decarboxylase (EC 4.1.1.130). Genes: COQ4 (MGYG_05548, E4UWF6)
  a 4-hydroxy-3-methoxy-5-(all-trans-polyprenyl)benzoate + H(+) = a 2-methoxy-6-(all-trans-polyprenyl)phenol + CO2 [RHEA:81179]
Member: 4-hydroxy-3-polyprenylbenzoate 5-hydroxylase (EC 1.14.15.45); 2-methoxy-6-polyprenylphenol 4-hydroxylase (EC 1.14.15.46). Genes: COQ6 (MGYG_01651, E5R263)
  a 4-hydroxy-3-(all-trans-polyprenyl)benzoate + 2 reduced [2Fe-2S]-[ferredoxin] + O2 + 2 H(+) = a 3,4-dihydroxy-5-(all-trans-polyprenyl)benzoate + 2 oxidized [2Fe-2S]-[ferredoxin] + H2O [RHEA:81195]
  a 2-methoxy-6-(all-trans-polyprenyl)phenol + 2 reduced [2Fe-2S]-[ferredoxin] + O2 + 2 H(+) = a 2-methoxy-6-(all-trans-polyprenyl)benzene-1,4-diol + 2 oxidized [2Fe-2S]-[ferredoxin] + H2O [RHEA:81183]
Other members. Genes: MGYG_00470 (E5QZW6)

Pathway: ubiquinone biosynthesis (cofactor biosynthesis) in Nannizzia gypsea CBS 118893.
